MapMan bin: Protein translocation > endoplasmic reticulum > co-translational insertion system > SRP (signal recognition particle) complex > component SRP14
Species: Chenopodium quinoa
Database: MapMan bin assignment (MapMan store resource 546)
Identifier: 23.3.1.1.4
Parent bin: Protein translocation > endoplasmic reticulum > co-translational insertion system > SRP (signal recognition particle) complex

Genes assigned to this bin (2):
- aur62026225-ra
- aur62026408-ra
